EMBL GEMs Fervidicola ferrireducens Y170: Glycerophospholipid metabolism
Organism: Fervidicola ferrireducens Y170
102 reactions and 13 genes.
The model file names no subsystems; reactions are grouped by the subsystem or pathway that their identifiers have in BiGG, VMH, KEGG or MetaCyc, so a group may be only a fragment of its pathway.

- Dodecanoyl-ACP (n-C12:0ACP) + H+ + Phosphate → Acyl carrier protein + Dodecanoly-phosphate (n-C12:0) in the cytosol. Acyl-(acyl carrier protein):phosphate acyltransferase (C12:0), encoded by WP_066353230.1 or (WP_066351001.1 and WP_066353236.1).
- Dodecanoly-phosphate (n-C12:0) + Glycerol 3-phosphate → 1-dodecanoyl-sn-glycerol 3-phosphate + H+ + Phosphate in the cytosol. Acyl-phosphate:glycerol-3-phosphate acyltransferase (C12:0), encoded by WP_066353363.1.
- 1-dodecanoyl-sn-glycerol 3-phosphate + Dodecanoyl-ACP (n-C12:0ACP) → Acyl carrier protein + 1,2-didodecanoyl-sn-glycerol 3-phosphate in the cytosol. 1-tetradecanoyl-sn-glycerol 3-phosphate O-acyltransferase (n-C12:0) (EC 2.3.1.51), no gene assigned.
- CTP + H+ + 1,2-didodecanoyl-sn-glycerol 3-phosphate → CDP-1,2-didodecanoylglycerol + Diphosphate in the cytosol. CDP-diacylglycerol synthetase (n-C12:0) (EC 2.7.7.41), encoded by WP_066351691.1 or WP_066353453.1.
- CDP-1,2-didodecanoylglycerol + Glycerol 3-phosphate → CMP + H+ + Phosphatidylglycerophosphate (didodecanoyl, n-C12:0) in the cytosol. Phosphatidylglycerol synthase (n-C12:0) (EC 2.7.8.5), no gene assigned.
- H2O + 1,2-didodecanoyl-sn-glycerol 3-phosphate → 1,2-Diacyl-sn-glycerol (didodecanoyl, n-C12:0) + Phosphate in the cytosol. Phosphatidate phosphatase (n-C12:0), no gene assigned.
- 1,2-Diacyl-sn-glycerol (didodecanoyl, n-C12:0) + ATP → ADP + H+ + 1,2-didodecanoyl-sn-glycerol 3-phosphate in the cytosol. Diacylglycerol kinase (n-C12:0), encoded by WP_066351117.1.
- Dodecanoly-phosphate (n-C12:0) + H2O → Dodecanoate (n-C12:0) + 2 H+ + Phosphate in the cytosol. Acylphosphatase (C12:0), encoded by WP_066355268.1.
- 2-Acyl-sn-glycero-3-phosphoethanolamine (n-C12:0) + ATP + Dodecanoate (n-C12:0) → AMP + Phosphatidylethanolamine (didodecanoyl, n-C12:0) + Diphosphate in the cytosol. 2-acyl-glycerophospho-ethanolamine acyltransferase (n-C12:0), encoded by WP_066354429.1.
- H+ + Myristoyl-ACP (n-C14:0ACP) + Phosphate → Acyl carrier protein + Tetradecanoyl-phosphate (n-C14:0) in the cytosol. Acyl-(acyl carrier protein):phosphate acyltransferase (C14:0), encoded by WP_066353230.1 or (WP_066351001.1 and WP_066353236.1).
- Glycerol 3-phosphate + Tetradecanoyl-phosphate (n-C14:0) → 1-tetradecanoyl-sn-glycerol 3-phosphate + H+ + Phosphate in the cytosol. Acyl-phosphate:glycerol-3-phosphate acyltransferase (C14:0), encoded by WP_066353363.1.
- 1-tetradecanoyl-sn-glycerol 3-phosphate + Myristoyl-ACP (n-C14:0ACP) → Acyl carrier protein + 1,2-ditetradecanoyl-sn-glycerol 3-phosphate in the cytosol. 1-tetradecanoyl-sn-glycerol 3-phosphate O-acyltransferase (n-C14:0) (EC 2.3.1.51), no gene assigned.
- CTP + H+ + 1,2-ditetradecanoyl-sn-glycerol 3-phosphate → CDP-1,2-ditetradecanoylglycerol + Diphosphate in the cytosol. CDP-diacylglycerol synthetase (n-C14:0) (EC 2.7.7.41), encoded by WP_066351691.1 or WP_066353453.1.
- CDP-1,2-ditetradecanoylglycerol + Glycerol 3-phosphate → CMP + H+ + Phosphatidylglycerophosphate (ditetradecanoyl, n-C14:0) in the cytosol. Phosphatidylglycerol synthase (n-C14:0), no gene assigned.
- H2O + 1,2-ditetradecanoyl-sn-glycerol 3-phosphate → 1,2-Diacyl-sn-glycerol (ditetradecanoyl, n-C14:0) + Phosphate in the cytosol. Phosphatidate phosphatase (n-C14:0), no gene assigned.
- 1,2-Diacyl-sn-glycerol (ditetradecanoyl, n-C14:0) + ATP → ADP + H+ + 1,2-ditetradecanoyl-sn-glycerol 3-phosphate in the cytosol. Diacylglycerol kinase (n-C14:0), encoded by WP_066351117.1.
- H2O + Tetradecanoyl-phosphate (n-C14:0) → 2 H+ + Phosphate + Tetradecanoate (n-C14:0) in the cytosol. Acylphosphatase (C14:0), encoded by WP_066355268.1.
- 2-Acyl-sn-glycero-3-phosphoethanolamine (n-C14:0) + ATP + Tetradecanoate (n-C14:0) → AMP + Phosphatidylethanolamine (ditetradecanoyl, n-C14:0) + Diphosphate in the cytosol. 2-acyl-glycerophospho-ethanolamine acyltransferase (n-C14:0), encoded by WP_066354429.1.
- H+ + Phosphate + Cis-tetradec-7-enoyl-[acyl-carrier protein] (n-C14:1) → Acyl carrier protein + Tetradecanoyl-phosphate (n-C14:1) in the cytosol. Acyl-(acyl carrier protein):phosphate acyltransferase (C14:1), encoded by WP_066353230.1 or (WP_066351001.1 and WP_066353236.1).
- H2O + Tetradecanoyl-phosphate (n-C14:1) → 2 H+ + Phosphate + Tetradecenoate (n-C14:1) in the cytosol. Acylphosphatase (C14:1), encoded by WP_066355268.1.
- 2-Acyl-sn-glycero-3-phosphoethanolamine (n-C14:1) + ATP + Tetradecenoate (n-C14:1) → AMP + Phosphatidylethanolamine (ditetradec-7-enoyl, n-C14:1) + Diphosphate in the cytosol. 2-acyl-glycerophospho-ethanolamine acyltransferase (n-C14:1), encoded by WP_066354429.1.
- H+ + Palmitoyl-ACP (n-C16:0ACP) + Phosphate → Acyl carrier protein + Hexadecanoyl-phosphate (n-C16:0) in the cytosol. Acyl-(acyl carrier protein):phosphate acyltransferase (C16:0), encoded by WP_066353230.1 or (WP_066351001.1 and WP_066353236.1).
- Glycerol 3-phosphate + Hexadecanoyl-phosphate (n-C16:0) → 1-hexadecanoyl-sn-glycerol 3-phosphate + H+ + Phosphate in the cytosol. Acyl-phosphate:glycerol-3-phosphate acyltransferase (C16:0), encoded by WP_066353363.1.
- 1-hexadecanoyl-sn-glycerol 3-phosphate + Palmitoyl-ACP (n-C16:0ACP) → Acyl carrier protein + 1,2-dihexadecanoyl-sn-glycerol 3-phosphate in the cytosol. 1-hexadecanoyl-sn-glycerol 3-phosphate O-acyltransferase (n-C16:0) (EC 2.3.1.51), encoded by WP_066354417.1 or WP_083515036.1.
- CTP + H+ + 1,2-dihexadecanoyl-sn-glycerol 3-phosphate → CDP-1,2-dihexadecanoylglycerol + Diphosphate in the cytosol. CDP-diacylglycerol synthetase (n-C16:0) (EC 2.7.7.41), encoded by WP_066351691.1 or WP_066353453.1.
- CDP-1,2-dihexadecanoylglycerol + Glycerol 3-phosphate → CMP + H+ + Phosphatidylglycerophosphate (dihexadecanoyl, n-C16:0) in the cytosol. Phosphatidylglycerol synthase (n-C16:0) (EC 2.7.8.5), no gene assigned.
- H2O + Phosphatidylglycerophosphate (dihexadecanoyl, n-C16:0) → Phosphatidylglycerol (dihexadecanoyl, n-C16:0) + Phosphate in the cytosol. Phosphatidylglycerol phosphate phosphatase (n-C16:0) (EC 3.1.3.27), no gene assigned.
- H2O + 1,2-dihexadecanoyl-sn-glycerol 3-phosphate → 1,2-Diacyl-sn-glycerol (dihexadecanoyl, n-C16:0) + Phosphate in the cytosol. Phosphatidate phosphatase (n-C16:0) (EC 3.1.3.4), no gene assigned.
- 1,2-Diacyl-sn-glycerol (dihexadecanoyl, n-C16:0) + ATP → ADP + H+ + 1,2-dihexadecanoyl-sn-glycerol 3-phosphate in the cytosol. Diacylglycerol kinase (n-C16:0) (EC 2.7.1.107), encoded by WP_066351117.1.
- H2O + Hexadecanoyl-phosphate (n-C16:0) → 2 H+ + Hexadecanoate (n-C16:0) + Phosphate in the cytosol. Acylphosphatase (C16:0), encoded by WP_066355268.1.
- 2-Acyl-sn-glycero-3-phosphoethanolamine (n-C16:0) + ATP + Hexadecanoate (n-C16:0) → AMP + Phosphatidylethanolamine (dihexadecanoyl, n-C16:0) + Diphosphate in the cytosol. 2-acyl-glycerophospho-ethanolamine acyltransferase (n-C16:0) (EC 2.3.1.40), encoded by WP_066354429.1.
- H+ + Cis-hexadec-9-enoyl-[acyl-carrier protein] (n-C16:1) + Phosphate → Acyl carrier protein + Hexadecanoyl-phosphate (n-C16:1) in the cytosol. Acyl-(acyl carrier protein):phosphate acyltransferase (C16:1), encoded by WP_066353230.1 or (WP_066351001.1 and WP_066353236.1).
- Glycerol 3-phosphate + Hexadecanoyl-phosphate (n-C16:1) → 1-hexadec-9-enoyl-sn-glycerol 3-phosphate + H+ + Phosphate in the cytosol. Acyl-phosphate:glycerol-3-phosphate acyltransferase (C16:1), encoded by WP_066353363.1.
- 1-hexadec-9-enoyl-sn-glycerol 3-phosphate + Cis-hexadec-9-enoyl-[acyl-carrier protein] (n-C16:1) → Acyl carrier protein + 1,2-dihexadec-9-enoyl-sn-glycerol 3-phosphate in the cytosol. 1-hexadec-7-enoyl-sn-glycerol 3-phosphate O-acyltransferase (n-C16:1) (EC 2.3.1.51), encoded by WP_066354417.1.
- CTP + H+ + 1,2-dihexadec-9-enoyl-sn-glycerol 3-phosphate → CDP-1,2-dihexadec-9-enoylglycerol + Diphosphate in the cytosol. CDP-diacylglycerol synthetase (n-C16:1) (EC 2.7.7.41), encoded by WP_066351691.1 or WP_066353453.1.
- CDP-1,2-dihexadec-9-enoylglycerol + Glycerol 3-phosphate → CMP + H+ + Phosphatidylglycerophosphate (dihexadec-9-enoyl, n-C16:1) in the cytosol. Phosphatidylglycerol synthase (n-C16:1) (EC 2.7.8.5), no gene assigned.
- H2O + Hexadecanoyl-phosphate (n-C16:1) → 2 H+ + Hexadecenoate (n-C16:1) + Phosphate in the cytosol. Acylphosphatase (C16:1), encoded by WP_066355268.1.
- 2-Acyl-sn-glycero-3-phosphoethanolamine (n-C16:1) + ATP + Hexadecenoate (n-C16:1) → AMP + Phosphatidylethanolamine (dihexadec-9enoyl, n-C16:1) + Diphosphate in the cytosol. 2-acyl-glycerophospho-ethanolamine acyltransferase (n-C16:1), encoded by WP_066354429.1.
- H+ + Octadecanoyl-ACP (n-C18:0ACP) + Phosphate → Acyl carrier protein + Octadecanoyl-phosphate (n-C18:0) in the cytosol. Acyl-(acyl carrier protein):phosphate acyltransferase (C18:0), encoded by WP_066353230.1 or (WP_066351001.1 and WP_066353236.1).
- Glycerol 3-phosphate + Octadecanoyl-phosphate (n-C18:0) → 1-octadecanoyl-sn-glycerol 3-phosphate + H+ + Phosphate in the cytosol. Acyl-phosphate:glycerol-3-phosphate acyltransferase (C18:0), encoded by WP_066353363.1.
- 1-octadecanoyl-sn-glycerol 3-phosphate + Octadecanoyl-ACP (n-C18:0ACP) → Acyl carrier protein + 1,2-dioctadecanoyl-sn-glycerol 3-phosphate in the cytosol. 1-octadecanoyl-sn-glycerol 3-phosphate O-acyltransferase (n-C18:0) (EC 2.3.1.51), encoded by WP_066354417.1.
- CTP + H+ + 1,2-dioctadecanoyl-sn-glycerol 3-phosphate → CDP-1,2-dioctadecanoylglycerol + Diphosphate in the cytosol. CDP-diacylglycerol synthetase (n-C18:0) (EC 2.7.7.41), encoded by WP_066351691.1 or WP_066353453.1.
- CDP-1,2-dioctadecanoylglycerol + Glycerol 3-phosphate → CMP + H+ + Phosphatidylglycerophosphate (dioctadecanoyl, n-C18:0) in the cytosol. Phosphatidylglycerol synthase (n-C18:0) (EC 2.7.8.5), no gene assigned.
- H2O + 1,2-dioctadecanoyl-sn-glycerol 3-phosphate → 1,2-Diacyl-sn-glycerol (dioctadecanoyl, n-C18:0) + Phosphate in the cytosol. Phosphatidate phosphatase (n-C18:0), no gene assigned.
- 1,2-Diacyl-sn-glycerol (dioctadecanoyl, n-C18:0) + ATP → ADP + H+ + 1,2-dioctadecanoyl-sn-glycerol 3-phosphate in the cytosol. Diacylglycerol kinase (n-C18:0), encoded by WP_066351117.1.
- H2O + Octadecanoyl-phosphate (n-C18:0) → 2 H+ + Octadecanoate (n-C18:0) + Phosphate in the cytosol. Acylphosphatase (C18:0), encoded by WP_066355268.1.
- 2-Acyl-sn-glycero-3-phosphoethanolamine (n-C18:0) + ATP + Octadecanoate (n-C18:0) → AMP + Phosphatidylethanolamine (dioctadecanoyl, n-C18:0) + Diphosphate in the cytosol. 2-acyl-glycerophospho-ethanolamine acyltransferase (n-C18:0) (EC 2.3.1.40), encoded by WP_066354429.1.
- H+ + Cis-octadec-11-enoyl-[acyl-carrier protein] (n-C18:1) + Phosphate → Acyl carrier protein + Octadecanoyl-phosphate (n-C18:1) in the cytosol. Acyl-(acyl carrier protein):phosphate acyltransferase (C18:1), encoded by WP_066353230.1 or (WP_066351001.1 and WP_066353236.1).
- Glycerol 3-phosphate + Octadecanoyl-phosphate (n-C18:1) → 1-octadec-11-enoyl-sn-glycerol 3-phosphate + H+ + Phosphate in the cytosol. Acyl-phosphate:glycerol-3-phosphate acyltransferase (C18:1), encoded by WP_066353363.1.
- 1-octadec-11-enoyl-sn-glycerol 3-phosphate + Cis-octadec-11-enoyl-[acyl-carrier protein] (n-C18:1) → Acyl carrier protein + 1,2-dioctadec-11-enoyl-sn-glycerol 3-phosphate in the cytosol. 1-octadec-7-enoyl-sn-glycerol 3-phosphate O-acyltransferase (n-C18:1) (EC 2.3.1.51), encoded by WP_066354417.1.
- CTP + H+ + 1,2-dioctadec-11-enoyl-sn-glycerol 3-phosphate → CDP-1,2-dioctadec-11-enoylglycerol + Diphosphate in the cytosol. CDP-diacylglycerol synthetase (n-C18:1) (EC 2.7.7.41), encoded by WP_066351691.1 or WP_066353453.1.
- CDP-1,2-dioctadec-11-enoylglycerol + Glycerol 3-phosphate → CMP + H+ + Phosphatidylglycerophosphate (dioctadec-11-enoyl, n-C18:1) in the cytosol. Phosphatidylglycerol synthase (n-C18:1) (EC 2.7.8.5), no gene assigned.
- H2O + 1,2-dioctadec-11-enoyl-sn-glycerol 3-phosphate → 1,2-Diacyl-sn-glycerol (dioctadec-11-enoyl, n-C18:1) + Phosphate in the cytosol. Phosphatidate phosphatase (n-C18:1), no gene assigned.
- 1,2-Diacyl-sn-glycerol (dioctadec-11-enoyl, n-C18:1) + ATP → ADP + H+ + 1,2-dioctadec-11-enoyl-sn-glycerol 3-phosphate in the cytosol. Diacylglycerol kinase (n-C18:1), encoded by WP_066351117.1.
- H2O + Octadecanoyl-phosphate (n-C18:1) → 2 H+ + Octadecenoate (n-C18:1) + Phosphate in the cytosol. Acylphosphatase (C18:1), encoded by WP_066355268.1.
- 2-Acyl-sn-glycero-3-phosphoethanolamine (n-C18:1) + ATP + Octadecenoate (n-C18:1) → AMP + Phosphatidylethanolamine (dioctadec-11-enoyl, n-C18:1) + Diphosphate in the cytosol. 2-acyl-glycerophospho-ethanolamine acyltransferase (n-C18:1), encoded by WP_066354429.1.
- 1,2-Diacyl-sn-glycerol (dihexadec-9-enoyl, n-C16:1) + ATP → ADP + H+ + 1,2-dihexadec-9-enoyl-sn-glycerol 3-phosphate in the cytosol. Diacylglycerol kinase (n-C16:1), encoded by WP_066351117.1.
- 2-dodecanoyl-sn-glycerol 3-phosphate + H2O → Dodecanoate (n-C12:0) + Glycerol 3-phosphate + 2 H+ in the cytosol. Lysophospholipase L2 (2-acylglycerophosphotidate, n-C12:0) (EC 3.1.1.5), no gene assigned.
- Dodecanoyl-ACP (n-C12:0ACP) + Glycerol 3-phosphate → 1-dodecanoyl-sn-glycerol 3-phosphate + Acyl carrier protein in the cytosol. Glycerol-3-phosphate acyltransferase (C12:0) (EC 2.3.1.15), encoded by WP_066353230.1.
- Glycerol 3-phosphate + Myristoyl-ACP (n-C14:0ACP) → 1-tetradecanoyl-sn-glycerol 3-phosphate + Acyl carrier protein in the cytosol. Glycerol-3-phosphate acyltransferase (C14:0) (EC 2.3.1.15), encoded by WP_066353230.1.
- Glycerol 3-phosphate + Palmitoyl-ACP (n-C16:0ACP) → 1-hexadecanoyl-sn-glycerol 3-phosphate + Acyl carrier protein in the cytosol. Glycerol-3-phosphate acyltransferase (C16:0) (EC 2.3.1.15), encoded by WP_066353230.1 or WP_066353363.1.
- Glycerol 3-phosphate + Cis-hexadec-9-enoyl-[acyl-carrier protein] (n-C16:1) → 1-hexadec-9-enoyl-sn-glycerol 3-phosphate + Acyl carrier protein in the cytosol. Glycerol-3-phosphate acyltransferase (C16:1) (EC 2.3.1.15), encoded by WP_066353230.1 or WP_066353363.1.
- Glycerol 3-phosphate + Octadecanoyl-ACP (n-C18:0ACP) → 1-octadecanoyl-sn-glycerol 3-phosphate + Acyl carrier protein in the cytosol. Glycerol-3-phosphate acyltransferase (C18:0) (EC 2.3.1.15), encoded by WP_066353230.1 or WP_066353363.1.
- Glycerol 3-phosphate + Cis-octadec-11-enoyl-[acyl-carrier protein] (n-C18:1) → 1-octadec-11-enoyl-sn-glycerol 3-phosphate + Acyl carrier protein in the cytosol. Glycerol-3-phosphate acyltransferase (C18:1) (EC 2.3.1.15), encoded by WP_066353230.1 or WP_066353363.1.
- Glycerol 3-phosphate + NAD+ ⇌ Dihydroxyacetone phosphate + H+ + NADH in the cytosol. Glycerol-3-phosphate dehydrogenase (NAD) (EC 1.1.1.94), encoded by WP_066355217.1 or WP_083515094.1.
- 2-tetradecanoyl-sn-glycerol 3-phosphate + H2O → Glycerol 3-phosphate + 2 H+ + Tetradecanoate (n-C14:0) in the cytosol. Lysophospholipase L2 (2-acylglycerophosphotidate, n-C14:0) (EC 3.1.1.5), no gene assigned.
- 2-hexadecanoyl-sn-glycerol 3-phosphate + H2O → Glycerol 3-phosphate + 2 H+ + Hexadecanoate (n-C16:0) in the cytosol. Lysophospholipase L2 (2-acylglycerophosphotidate, n-C16:0) (EC 3.1.1.5), no gene assigned.
- 2-hexadec-9-enoyl-sn-glycerol 3-phosphate + H2O → Glycerol 3-phosphate + 2 H+ + Hexadecenoate (n-C16:1) in the cytosol. Lysophospholipase L2 (2-acylglycerophosphotidate, n-C16:1), no gene assigned.
- 2-octadecanoyl-sn-glycerol 3-phosphate + H2O → Glycerol 3-phosphate + 2 H+ + Octadecanoate (n-C18:0) in the cytosol. Lysophospholipase L2 (2-acylglycerophosphotidate, n-C18:0) (EC 3.1.1.5), no gene assigned.
- 2-octadec-11-enoyl-sn-glycerol 3-phosphate + H2O → Glycerol 3-phosphate + 2 H+ + Octadecenoate (n-C18:1) in the cytosol. Lysophospholipase L2 (2-acylglycerophosphotidate, n-C18:1), no gene assigned.
- 2-Acyl-sn-glycero-3-phosphoglycerol (n-C12:0) + H2O → Dodecanoate (n-C12:0) + Glycerophosphoglycerol + H+ in the cytosol. Lysophospholipase L2 (2-acylglycerophosphoglycerol, n-C12:0), no gene assigned.
- Glycerophosphoglycerol + H2O → Glycerol + Glycerol 3-phosphate + H+ in the cytosol. Glycerophosphodiester phosphodiesterase (Glycerophosphoglycerol) (EC 3.1.4.46), no gene assigned.
- 2-Acyl-sn-glycero-3-phosphoglycerol (n-C14:0) + H2O → Glycerophosphoglycerol + H+ + Tetradecanoate (n-C14:0) in the cytosol. Lysophospholipase L2 (2-acylglycerophosphoglycerol, n-C14:0), no gene assigned.
- 2-Acyl-sn-glycero-3-phosphoglycerol (n-C16:0) + H2O → Glycerophosphoglycerol + H+ + Hexadecanoate (n-C16:0) in the cytosol. Lysophospholipase L2 (2-acylglycerophosphoglycerol, n-C16:0), no gene assigned.
- 2-Acyl-sn-glycero-3-phosphoglycerol (n-C18:0) + H2O → Glycerophosphoglycerol + H+ + Octadecanoate (n-C18:0) in the cytosol. Lysophospholipase L2 (2-acylglycerophosphoglycerol, n-C18:0), no gene assigned.
- 2-Acyl-sn-glycero-3-phosphoglycerol (n-C18:1) + H2O → Glycerophosphoglycerol + H+ + Octadecenoate (n-C18:1) in the cytosol. Lysophospholipase L2 (2-acylglycerophosphoglycerol, n-C18:1), no gene assigned.
- H2O + Phosphatidylglycerophosphate (didodecanoyl, n-C12:0) → Phosphatidylglycerol (didodecanoyl, n-C12:0) + Phosphate in the periplasm. Phosphatidylglycerol phosphate phosphatase (periplasm, n-C14:0) (EC 3.1.3.27), no gene assigned.
- H2O + Phosphatidylglycerol (didodecanoyl, n-C12:0) → 2-Acyl-sn-glycero-3-phosphoglycerol (n-C12:0) + Dodecanoate (n-C12:0) + H+ in the periplasm. Phospholipase A1 (phosphatidylglycerol, n-C12:0) (periplasm), no gene assigned.
- H2O + Phosphatidylglycerophosphate (ditetradecanoyl, n-C14:0) → Phosphatidylglycerol (ditetradecanoyl, n-C14:0) + Phosphate in the periplasm. Phosphatidylglycerol phosphate phosphatase (periplasm, n-C14:0), no gene assigned.
- H2O + Phosphatidylglycerol (ditetradecanoyl, n-C14:0) → 2-Acyl-sn-glycero-3-phosphoglycerol (n-C14:0) + H+ + Tetradecanoate (n-C14:0) in the periplasm. Phospholipase A1 (phosphatidylglycerol, n-C14:0) (periplasm), no gene assigned.
- H2O + Phosphatidylglycerophosphate (dihexadec-9-enoyl, n-C16:1) → Phosphatidylglycerol (dihexadec-9-enoyl, n-C16:1) + Phosphate in the periplasm. Phosphatidylglycerol phosphate phosphatase (periplasm, n-C16:1) (EC 3.1.3.27), no gene assigned.
- 2 Phosphatidylglycerol (dihexadec-9-enoyl, n-C16:1) ⇌ Cardiolipin (tetrahexadec-9-enoyl, n-C16:1) + Glycerol in the periplasm. Cardiolipin synthase (periplasmic, n-C16:1), no gene assigned.
- Cardiolipin (tetrahexadec-9-enoyl, n-C16:1) + H2O → H+ + 1,2-dihexadec-9-enoyl-sn-glycerol 3-phosphate + Phosphatidylglycerol (dihexadec-9-enoyl, n-C16:1) in the periplasm. Cardiolipin hydrolase (periplasm, n-C16:1), no gene assigned.
- H2O + 1,2-dihexadec-9-enoyl-sn-glycerol 3-phosphate → 1,2-Diacyl-sn-glycerol (dihexadec-9-enoyl, n-C16:1) + Phosphate in the periplasm. Phosphatidate phosphatase (periplasmic, n-C16:1), no gene assigned.
- H2O + 1,2-dihexadec-9-enoyl-sn-glycerol 3-phosphate → 2-hexadec-9-enoyl-sn-glycerol 3-phosphate + Hexadecenoate (n-C16:1) in the periplasm. Phospholipase A1 (phosphatidate, n-C16:1) (periplasm), no gene assigned.
- H2O + Phosphatidylglycerophosphate (dioctadecanoyl, n-C18:0) → Phosphatidylglycerol (dioctadecanoyl, n-C18:0) + Phosphate in the periplasm. Phosphatidylglycerol phosphate phosphatase (periplasm, n-C18:0) (EC 3.1.3.27), no gene assigned.
- H2O + Phosphatidylglycerol (dioctadecanoyl, n-C18:0) → 2-Acyl-sn-glycero-3-phosphoglycerol (n-C18:0) + H+ + Octadecanoate (n-C18:0) in the periplasm. Phospholipase A1 (phosphatidylglycerol, n-C18:0) (periplasm), no gene assigned.
- H2O + Phosphatidylglycerophosphate (dioctadec-11-enoyl, n-C18:1) → Phosphatidylglycerol (dioctadec-11-enoyl, n-C18:1) + Phosphate in the periplasm. Phosphatidylglycerol phosphate phosphatase (periplasm, n-C18:1) (EC 3.1.3.27), no gene assigned.
- H2O + Phosphatidylglycerol (dioctadec-11-enoyl, n-C18:1) → 2-Acyl-sn-glycero-3-phosphoglycerol (n-C18:1) + H+ + Octadecenoate (n-C18:1) in the periplasm. Phospholipase A1 (phosphatidylglycerol, n-C18:1) (periplasm), no gene assigned.
- H2O + 1,2-didodecanoyl-sn-glycerol 3-phosphate → 2-dodecanoyl-sn-glycerol 3-phosphate + Dodecanoate (n-C12:0) in the periplasm. Phospholipase A1 (phosphatidate, n-C12:0) (periplasm) (EC 3.1.1.32), no gene assigned.
- H2O + 1,2-ditetradecanoyl-sn-glycerol 3-phosphate → 2-tetradecanoyl-sn-glycerol 3-phosphate + Tetradecanoate (n-C14:0) in the periplasm. Phospholipase A1 (phosphatidate, n-C14:0) (periplasm) (EC 3.1.1.32), no gene assigned.
- H2O + 1,2-dihexadecanoyl-sn-glycerol 3-phosphate → 2-hexadecanoyl-sn-glycerol 3-phosphate + Hexadecanoate (n-C16:0) in the periplasm. Phospholipase A1 (phosphatidate, n-C16:0) (periplasm) (EC 3.1.1.32), no gene assigned.
- H2O + 1,2-dioctadecanoyl-sn-glycerol 3-phosphate → 2-octadecanoyl-sn-glycerol 3-phosphate + Octadecanoate (n-C18:0) in the periplasm. Phospholipase A1 (phosphatidate, n-C18:0) (periplasm) (EC 3.1.1.32), no gene assigned.
- H2O + 1,2-dioctadec-11-enoyl-sn-glycerol 3-phosphate → 2-octadec-11-enoyl-sn-glycerol 3-phosphate + Octadecenoate (n-C18:1) in the periplasm. Phospholipase A1 (phosphatidate, n-C18:1) (periplasm), no gene assigned.
- H2O + Phosphatidylethanolamine (didodecanoyl, n-C12:0) → 2-Acyl-sn-glycero-3-phosphoethanolamine (n-C12:0) + Dodecanoate (n-C12:0) + H+ in the periplasm. Phospholipase A1 (phosphatidylethanolamine, n-C12:0) (periplasm), no gene assigned.
- H2O + Phosphatidylethanolamine (ditetradecanoyl, n-C14:0) → 2-Acyl-sn-glycero-3-phosphoethanolamine (n-C14:0) + H+ + Tetradecanoate (n-C14:0) in the periplasm. Phospholipase A1 (phosphatidylethanolamine, n-C14:0) (periplasm), no gene assigned.
- H2O + Phosphatidylethanolamine (ditetradec-7-enoyl, n-C14:1) → 2-Acyl-sn-glycero-3-phosphoethanolamine (n-C14:1) + H+ + Tetradecenoate (n-C14:1) in the periplasm. Phospholipase A1 (phosphatidylethanolamine, n-C14:1) (periplasm), no gene assigned.
- H2O + Phosphatidylethanolamine (dihexadecanoyl, n-C16:0) → 2-Acyl-sn-glycero-3-phosphoethanolamine (n-C16:0) + H+ + Hexadecanoate (n-C16:0) in the periplasm. Phospholipase A1 (phosphatidylethanolamine, n-C16:0) (periplasm) (EC 3.1.1.32), no gene assigned.
- H2O + Phosphatidylethanolamine (dihexadec-9enoyl, n-C16:1) → 2-Acyl-sn-glycero-3-phosphoethanolamine (n-C16:1) + H+ + Hexadecenoate (n-C16:1) in the periplasm. Phospholipase A1 (phosphatidylethanolamine, n-C16:1) (periplasm), no gene assigned.
- H2O + Phosphatidylethanolamine (dioctadecanoyl, n-C18:0) → 2-Acyl-sn-glycero-3-phosphoethanolamine (n-C18:0) + H+ + Octadecanoate (n-C18:0) in the periplasm. Phospholipase A1 (phosphatidylethanolamine, n-C18:0) (periplasm) (EC 3.1.1.32), no gene assigned.
- H2O + Phosphatidylethanolamine (dioctadec-11-enoyl, n-C18:1) → 2-Acyl-sn-glycero-3-phosphoethanolamine (n-C18:1) + H+ + Octadecenoate (n-C18:1) in the periplasm. Phospholipase A1 (phosphatidylethanolamine, n-C18:1) (periplasm), no gene assigned.
- H2O + Phosphatidylglycerol (dihexadecanoyl, n-C16:0) → 2-Acyl-sn-glycero-3-phosphoglycerol (n-C16:0) + H+ + Hexadecanoate (n-C16:0) in the periplasm. Phospholipase A1 (phosphatidylglycerol, n-C16:0) (periplasm), no gene assigned.

Genes: WP_066354429.1, WP_066353230.1, WP_066351001.1, WP_066353236.1, WP_066354417.1, WP_083515036.1, WP_066353363.1, WP_066355268.1, WP_066351117.1, WP_066351691.1, WP_066353453.1, WP_066355217.1, WP_083515094.1